A KEGG organism pathway
Organism: Mariprofundus ferrinatatus (Prokaryotes > Bacteria > other Pseudomonadota > Mariprofundus)
The steps and any description are KEGG's general ones. This genome's genes are matched to them by orthology.

## Reaction sequence 1
1. L-Valine <=> 3-Methyl-2-oxobutanoic acid. L-Valine + 2-Oxoglutarate <=> 3-Methyl-2-oxobutanoic acid + L-Glutamate (R01214, EC 2.6.1.42). Catalysed by branched-chain amino acid aminotransferase: Ga0123462_1975.
2. 3-Methyl-2-oxobutanoic acid => 2-Dehydropantoate. 5,10-Methylenetetrahydrofolate + 3-Methyl-2-oxobutanoic acid + H2O <=> Tetrahydrofolate + 2-Dehydropantoate (R01226, EC 2.1.2.11). Catalysed by 3-methyl-2-oxobutanoate hydroxymethyltransferase: Ga0123462_0615.
3. 2-Dehydropantoate <=> (R)-Pantoate. (R)-Pantoate + NADP+ <=> 2-Dehydropantoate + NADPH + H+ (R02472, EC 1.1.1.169). Catalysed by 2-dehydropantoate 2-reductase: Ga0123462_0314.
4. New starting compound: L-Aspartate => beta-Alanine. L-Aspartate <=> beta-Alanine + CO2 (R00489, EC 4.1.1.11). Catalysed by aspartate 1-decarboxylase: Ga0123462_0613.
5. (R)-Pantoate + beta-Alanine => Pantothenate. ATP + (R)-Pantoate + beta-Alanine <=> AMP + Diphosphate + Pantothenate (R02473, EC 6.3.2.1). Catalysed by pantoate--beta-alanine ligase: Ga0123462_0614.

## Reaction sequence 2
1. Pantothenate => D-4'-Phosphopantothenate. ATP + Pantothenate <=> ADP + D-4'-Phosphopantothenate (R03018, EC 2.7.1.33). Catalysed by type III pantothenate kinase: Ga0123462_1566.
2. D-4'-Phosphopantothenate => (R)-4'-Phosphopantothenoyl-L-cysteine. CTP + D-4'-Phosphopantothenate + L-Cysteine <=> CMP + Diphosphate + (R)-4'-Phosphopantothenoyl-L-cysteine (R04231, EC 6.3.2.5). Catalysed by phosphopantothenoylcysteine decarboxylase / phosphopantothenate---cysteine ligase: Ga0123462_0520.
3. (R)-4'-Phosphopantothenoyl-L-cysteine => Pantetheine 4'-phosphate. (R)-4'-Phosphopantothenoyl-L-cysteine <=> Pantetheine 4'-phosphate + CO2 (R03269, EC 4.1.1.36). Catalysed by phosphopantothenoylcysteine decarboxylase / phosphopantothenate---cysteine ligase: Ga0123462_0520.
4. Pantetheine 4'-phosphate <=> Dephospho-CoA. ATP + Pantetheine 4'-phosphate <=> Diphosphate + Dephospho-CoA (R03035, EC 2.7.7.3). Catalysed by pantetheine-phosphate adenylyltransferase: Ga0123462_2276.
5. Dephospho-CoA => CoA. ATP + Dephospho-CoA <=> ADP + CoA (R00130, EC 2.7.1.24). Catalysed by dephospho-CoA kinase: Ga0123462_1790.

## Further reactions
CoA + Apo-[acyl-carrier protein] => Acyl-carrier protein + Adenosine 3',5'-bisphosphate. CoA + Apo-[acyl-carrier protein] <=> Adenosine 3',5'-bisphosphate + Acyl-carrier protein (R01625, EC 2.7.8.7). Catalysed by holo-[acyl-carrier protein] synthase: Ga0123462_1375.
Pyruvate => (S)-2-Acetolactate. (S)-2-Acetolactate + CO2 <=> 2 Pyruvate (R00226, EC 2.2.1.6). Catalysed by acetolactate synthase I/II/III large subunit: Ga0123462_2246; acetolactate synthase I/III small subunit: Ga0123462_2245.
(S)-2-Acetolactate => (R)-2,3-Dihydroxy-3-methylbutanoate. (R)-2,3-Dihydroxy-3-methylbutanoate + NADP+ <=> (S)-2-Acetolactate + NADPH + H+ (R04439, EC 1.1.1.86). Catalysed by ketol-acid reductoisomerase: Ga0123462_1010.
(R)-2,3-Dihydroxy-3-methylbutanoate => 3-Methyl-2-oxobutanoic acid. (R)-2,3-Dihydroxy-3-methylbutanoate <=> 3-Methyl-2-oxobutanoic acid + H2O (R04441, EC 4.2.1.9). Catalysed by dihydroxy-acid dehydratase: Ga0123462_1436.
3-Ureidopropionate => beta-Alanine. 3-Ureidopropionate + H2O <=> beta-Alanine + CO2 + Ammonia (R00905, EC 3.5.1.6). Catalysed by beta-ureidopropionase / N-carbamoyl-L-amino-acid hydrolase: Ga0123462_0494.
Pantetheine => Pantetheine 4'-phosphate. ATP + Pantetheine <=> ADP + Pantetheine 4'-phosphate (R02971, EC 2.7.1.33). Catalysed by type III pantothenate kinase: Ga0123462_1566.
N-((R)-Pantothenoyl)-L-cysteine => (R)-4'-Phosphopantothenoyl-L-cysteine. ATP + N-((R)-Pantothenoyl)-L-cysteine <=> ADP + (R)-4'-Phosphopantothenoyl-L-cysteine (R04391, EC 2.7.1.33). Catalysed by type III pantothenate kinase: Ga0123462_1566.

## Compounds on the reference map, across all species
CoA; Pyruvate; L-Aspartate; Adenosine 3',5'-bisphosphate; L-Cysteine; beta-Alanine; Uracil; 3-Methyl-2-oxobutanoic acid; L-Valine; Acyl-carrier protein; 5,6-Dihydrouracil; (R)-Pantoate; Spermine; Pantetheine; Pantothenate; Dephospho-CoA; 2-Dehydropantoate; (R)-4-Dehydropantoate; (R)-3,3-Dimethylmalate; Pantetheine 4'-phosphate; 3-Ureidopropionate; D-4'-Phosphopantothenate; Apo-[acyl-carrier protein]; N-((R)-Pantothenoyl)-L-cysteine; (R)-2,3-Dihydroxy-3-methylbutanoate; (R)-4'-Phosphopantothenoyl-L-cysteine; 3-Aminopropanal; Pantothenol; (S)-2-Acetolactate; (R)-4-Phosphopantoate

The pathway described above: Pantothenate and CoA biosynthesis - Mariprofundus ferrinatatus
KEGG pathway mfn00770
Class: Metabolism > Metabolism of cofactors and vitamins

## Modules complete in this genome
Valine/isoleucine biosynthesis, pyruvate => valine / 2-oxobutanoate => isoleucine (M00019)
Pantothenate biosynthesis, valine/L-aspartate => pantothenate (M00119)
Coenzyme A biosynthesis, pantothenate => CoA (M00120)

## Related pathways
Glycolysis / Gluconeogenesis; Pyrimidine metabolism; Alanine, aspartate and glutamate metabolism; Cysteine and methionine metabolism; Arginine and proline metabolism; beta-Alanine metabolism; Propanoate metabolism
